# PUS3
Organism: Homo sapiens
Evidence: text mining, prediction, high-throughput screens or automatic expansion of pathway diagrams; not curated as such by hand
Identifier: Q9BZE2
Protein name: tRNA pseudouridine(38/39) synthase

Text-mined or predicted regulation:
1. Transcription factors without a cited paper, each regulates transcription of PUS3: E2F1 [RegNetwork, TRED, DoRothEA confidence D]; EGR1, ETS1, STAT1 [PAZAR, DoRothEA confidence D]

Intercellular roles and location: intracellular